# Riboflavin metabolism - Aliivibrio fischeri MJ11
KEGG pathway vfm00740
Organism: Aliivibrio fischeri MJ11 (Prokaryotes > Bacteria > other Gammaproteobacteria > Aliivibrio)
The steps and any description are KEGG's general ones. This genome's genes are matched to them by orthology.
Class: Metabolism > Metabolism of cofactors and vitamins

Riboflavin biosynthesis, plants and bacteria, GTP => riboflavin/FMN/FAD (module M00125, partly present):
1) GTP => 2,5-Diamino-6-(5-phospho-D-ribosylamino)pyrimidin-4(3H)-one. GTP + 4 H2O <=> Formate + 2,5-Diamino-6-(5-phospho-D-ribosylamino)pyrimidin-4(3H)-one + 2 Orthophosphate (R00425, EC 3.5.4.25). Catalysed by GTP cyclohydrolase II: VFMJ11_1267; 3,4-dihydroxy 2-butanone 4-phosphate synthase / GTP cyclohydrolase II: ribBA (VFMJ11_0722).
2) 2,5-Diamino-6-(5-phospho-D-ribosylamino)pyrimidin-4(3H)-one => 5-Amino-6-(5'-phosphoribosylamino)uracil. 2,5-Diamino-6-(5-phospho-D-ribosylamino)pyrimidin-4(3H)-one + H2O <=> 5-Amino-6-(5'-phosphoribosylamino)uracil + Ammonia (R03459, EC 3.5.4.26). Catalysed by diaminohydroxyphosphoribosylaminopyrimidine deaminase / 5-amino-6-(5-phosphoribosylamino)uracil reductase: ribD (VFMJ11_0720).
3) 5-Amino-6-(5'-phosphoribosylamino)uracil => 5-Amino-6-(5'-phospho-D-ribitylamino)uracil. 5-Amino-6-(5'-phospho-D-ribitylamino)uracil + NADP+ <=> 5-Amino-6-(5'-phosphoribosylamino)uracil + NADPH + H+ (R03458, EC 1.1.1.193). Catalysed by diaminohydroxyphosphoribosylaminopyrimidine deaminase / 5-amino-6-(5-phosphoribosylamino)uracil reductase: ribD.
4) 5-Amino-6-(5'-phospho-D-ribitylamino)uracil => 5-Amino-6-(1-D-ribitylamino)uracil. Reaction R07280. No gene is listed for this step.
5) New starting compound: D-Ribulose 5-phosphate => L-3,4-Dihydroxybutan-2-one 4-phosphate. D-Ribulose 5-phosphate <=> L-3,4-Dihydroxybutan-2-one 4-phosphate + Formate (R07281, EC 4.1.99.12). Catalysed by 3,4-dihydroxy 2-butanone 4-phosphate synthase / GTP cyclohydrolase II: ribBA.
6) 5-Amino-6-(1-D-ribitylamino)uracil + L-3,4-Dihydroxybutan-2-one 4-phosphate => 6,7-Dimethyl-8-(D-ribityl)lumazine. 5-Amino-6-(1-D-ribitylamino)uracil + L-3,4-Dihydroxybutan-2-one 4-phosphate <=> 6,7-Dimethyl-8-(D-ribityl)lumazine + 2 H2O + Orthophosphate (R04457, EC 2.5.1.78). Catalysed by 6,7-dimethyl-8-ribityllumazine synthase: ribH (VFMJ11_0723).
7) 6,7-Dimethyl-8-(D-ribityl)lumazine => Riboflavin. 2 6,7-Dimethyl-8-(D-ribityl)lumazine <=> Riboflavin + 5-Amino-6-(1-D-ribitylamino)uracil (R00066, EC 2.5.1.9). Catalysed by riboflavin synthase: ribE_1 (VFMJ11_0721), ribE_2 (VFMJ11_1506).
8) Riboflavin => FMN. ATP + Riboflavin <=> ADP + FMN (R00549, EC 2.7.1.26). Catalysed by riboflavin kinase / FMN adenylyltransferase: ribF (VFMJ11_0465).
9) FMN => FAD. ATP + FMN <=> Diphosphate + FAD (R00161, EC 2.7.7.2). Catalysed by riboflavin kinase / FMN adenylyltransferase: ribF.

Further reactions:
  Riboflavin => Reduced riboflavin. Reduced riboflavin + NADP+ <=> Riboflavin + NADPH + H+ (R05707, EC 1.5.1.41). Catalysed by NAD(P)H-flavin reductase: VFMJ11_0060.
  FMN => Reduced FMN. Reduced FMN + NAD+ <=> FMN + NADH + H+ (R05705, EC 1.5.1.41). Catalysed by NAD(P)H-flavin reductase: VFMJ11_0060.
  Dimethylallyl phosphate + Reduced FMN => Prenylated FMNH2. Dimethylallyl phosphate + Reduced FMN <=> Prenylated FMNH2 + Orthophosphate (R11225, EC 2.5.1.129). Catalysed by flavin prenyltransferase: VFMJ11_0254.
  FMN => Reduced FMN. Reduced FMN + NADP+ <=> FMN + NADPH + H+ (R05706, EC 1.5.1.38). Catalysed by FMN reductase (NADPH): VFMJ11_A1087.
  Riboflavin => Reduced riboflavin. Reduced riboflavin + NAD+ <=> Riboflavin + NADH + H+ (R09750, EC 1.5.1.41). Catalysed by NAD(P)H-flavin reductase: VFMJ11_0060.
  Dimethylallyl diphosphate => Dimethylallyl phosphate. Dimethylallyl diphosphate + H2O <=> Dimethylallyl phosphate + Orthophosphate (R12896, EC 3.6.1.-). Catalysed by ADP-ribose diphosphatase: VFMJ11_2343.
  Prenol => Dimethylallyl phosphate. Prenol + ATP <=> Dimethylallyl phosphate + ADP (R12897, EC 2.7.1.-). Catalysed by hydroxyethylthiazole kinase: thiM (VFMJ11_A0359).
